Novobiocin biosynthesis - Rhizobium etli bv. mimosae Mim1
KEGG pathway rel00401
Organism: Rhizobium etli bv. mimosae Mim1 (Prokaryotes > Bacteria > Alphaproteobacteria > Rhizobium)
Derived from the reference map by orthology, which does not show that the pathway is active here.
Class: Metabolism > Biosynthesis of other secondary metabolites

## Reactions
  L-Tyrosine <=> 3-(4-Hydroxyphenyl)pyruvate. L-Tyrosine + 2-Oxoglutarate <=> 3-(4-Hydroxyphenyl)pyruvate + L-Glutamate (R00734, EC 2.6.1.1, 2.6.1.57, 2.6.1.9). Catalysed by aspartate aminotransferase: aatA-1 (REMIM1_CH03040), aatA-2 (REMIM1_PF00156), aatA-3 (REMIM1_PF00168); histidinol-phosphate aminotransferase: REMIM1_CH01339, hisC-2 (REMIM1_CH04107), hisC-3 (REMIM1_PE00340), hisC-1 (REMIM1_CH03895); aromatic-amino-acid transaminase: REMIM1_PF00646.
  Prephenate => 3-(4-Hydroxyphenyl)pyruvate. Prephenate + NAD+ <=> 3-(4-Hydroxyphenyl)pyruvate + CO2 + NADH + H+ (R01728, EC 1.3.1.12). Catalysed by cyclohexadieny/prephenate dehydrogenase: tyrC (REMIM1_CH03894).
